# Carbapenem biosynthesis - Bradyrhizobium lupini
KEGG pathway blup00332
Organism: Bradyrhizobium lupini (Prokaryotes > Bacteria > Alphaproteobacteria > Bradyrhizobium)
The steps and any description are KEGG's general ones. This genome's genes are matched to them by orthology.
Only part of this genome's gene assignments is listed here.
Class: Metabolism > Biosynthesis of other secondary metabolites

Carbapenems are broad-spectrum beta-lactam antibiotics, which are often considered as the antibiotics of last resort. A naturally occurring carbapenem, thienamycin, was first discovered in Streptomyces cattleya. This diagram shows how a simple carbapenem, carbapenem-3-carboxylate, is synthesized from malonyl-CoA and pyrroline-5-carboxylate. For structurally complex carbapenems, such as thienamycin, olivanic acid, epi-thienamycin and carbapenems of the OA-6129 group, uncertainty remains about the mechanism and timing for the inversion of the C-5 carbapenam bridgehead, the desaturation of the C-2/C-3 bond and the attachment of the C-2 and C-6 side chains.

## Reactions
L-Glutamate => L-Glutamyl 5-phosphate. ATP + L-Glutamate <=> ADP + L-Glutamyl 5-phosphate (R00239, EC 2.7.2.11). Catalysed by glutamate 5-kinase: proB (AB3L03_18660).
